Gut microbiome atlas model msp_1053: D-Alanine metabolism
Organism: unclassified Clostridiales Family XIII. Incertae Sedis (metagenomic species pangenome msp_1053)
3 reactions.
The model file names no subsystems; reactions are grouped by the subsystem or pathway that their identifiers have in BiGG, VMH, KEGG or MetaCyc, so a group may be only a fragment of its pathway.

1. L-Alanine racemase (rxn00283), EC 5.1.1.1
   L-Alanine <-> D-Alanine  (cytosol)

2. D-AlanineD-Alanine ligase (ADP-forming) (rxn00851), EC 6.3.2.4
   ATP + 2 D-Alanine -> ADP + Phosphate + H+ + Ala-Ala  (cytosol)

3. D-Alanine:poly(ribitol phosphate) ligase (AMP-forming) (rxn06227), EC 6.1.1.13
   ATP + D-Alanine + (Ribitol phosphate)n <-> PPi + AMP + O-D-Alanyl-poly(ribitol phosphate)  (cytosol)